A KEGG organism pathway
Organism: Streptomyces cyanogenus (Prokaryotes > Bacteria > Actinomycetota > Streptomyces)
Genes are placed on KEGG's reference pathway by orthology. The organism may not use every step.

Genes:
  cypB1 (S1361_20200): Peptidyl-prolyl cis-trans isomerase B [K03767; EC 5.2.1.8]

The pathway described above: Viral life cycle - HIV-1 - Streptomyces cyanogenus
KEGG pathway scyg03250
Class: Genetic Information Processing > Information processing in viruses
